TRAF3
Organism: Homo sapiens
Modification: phosphorylation
Evidence: text mining, prediction, high-throughput screens or automatic expansion of pathway diagrams; not curated as such by hand; the effect may be indirect
Protein name: TNF receptor-associated factor 3

Proteins and sites reported downstream:
1. TBK1: Ser172 [REACH; PMID 33411856]